TCA cycle in Desulfonema limicola 5ac10

Genome GCF_017377355.1 (Thermodesulfobacteriota); 12 of 16 orthologous groups present.

- GltA, Citrate synthase (COG0372; EC 2.3.3.16): dnl_RS03960 (WP_207690466.1, 425 aa), dnl_RS07030 (WP_207691037.1, 395 aa)
- AcnA, Aconitase A (COG1048; EC 4.2.1.3): dnl_RS26235 (WP_207689182.1, 915 aa)
- Icd, Isocitrate dehydrogenase (COG0538; EC 1.1.1.42): dnl_RS15055 (WP_207687061.1, 405 aa)
- LeuB, Isocitrate dehydrogenase (COG0473; EC 1.1.1.42): dnl_RS01905 (WP_275950238.1, 269 aa), dnl_RS29890 (WP_207690088.1, 91 aa)
- SucA, 2-oxoglutarate dehydrogenase complex, dehydrogenase (E1) component (COG0567; EC 1.2.4.2): dnl_RS21845 (WP_207688338.1, 931 aa)
- SucD, Succinyl-CoA synthetase, alpha subunit (COG0074; EC 6.2.1.5): dnl_RS07605 (WP_207691137.1, 289 aa)
- SucC, Succinyl-CoA synthetase, beta subunit (COG0045; EC 6.2.1.5): dnl_RS07610 (WP_207691138.1, 387 aa)
- SdhA, Succinate dehydrogenase, flavoprotein subunit (COG1053; EC 1.3.5.1): dnl_RS07815 (WP_207691176.1, 657 aa), dnl_RS11240 (WP_207691819.1, 637 aa)
- SdhB/FrdB, Succinate dehydrogenase, Fe-S protein subunit (COG0479; EC 1.3.5.1): dnl_RS11245 (WP_207691820.1, 255 aa)
- TtdA, Fumarate hydratase class I, N-terminal domain (COG1951; EC 4.2.1.2): dnl_RS20885 (WP_207688164.1, 535 aa)
- FumA, Fumarate hydratase class I, C-terminal domain (COG1838; EC 4.2.1.2): dnl_RS20885 (WP_207688164.1, 535 aa)
- Mdh, Malate dehydrogenase (COG0039; EC 1.1.1.37): dnl_RS16300 (WP_207687304.1, 310 aa)
Not found in this genome: AcnB (COG1049), IcdM (COG2838), FumC (COG0114), AllD (COG2055)
